A KEGG organism pathway
Organism: Microvirga thermotolerans (Prokaryotes > Bacteria > Alphaproteobacteria > Microvirga)
Projected from a reference pathway through KEGG orthologs, so not all of it need apply to this organism.

Interactions and regulation (reference wiring, genes placed by orthology):
  Key: -> activation, -| inhibition, => induced expression, =| repressed expression, --- binding, -+- dissociation, ..> indirect effect, -/- lost interaction, ... state change.
  GDR74_09060 [iscS] -> sseA
  GDR74_09060 [iscS] -> GDR74_14480 [tusA]
  moaD --- moeB
  moaD -> GDR74_14205 [MOCS2B]
  GDR74_09060 [iscS] -> moeB

Genes:
  GDR74_09060: aminotransferase class V-fold PLP-dependent enzyme [K04487; EC 2.8.1.7]
  sseA (GDR74_10915): 3-mercaptopyruvate sulfurtransferase [K01011; EC 2.8.1.1, 2.8.1.2]
  GDR74_14480: response regulator SirA [K04085; EC 2.8.1.-]
  mnmA (GDR74_14735): tRNA 2-thiouridine(34) synthase MnmA [K00566; EC 2.8.1.13]
  GDR74_14205: molybdopterin synthase catalytic subunit [K03635; EC 2.8.1.12]
  moaA (GDR74_12855): GTP 3',8-cyclase MoaA [K03639; EC 4.1.99.22]
  moaD (GDR74_14210): molybdopterin converting factor subunit 1 [K03636]
  moeB (GDR74_15220): molybdopterin-synthase adenylyltransferase MoeB [K21029; EC 2.7.7.80]
  moaC (GDR74_09400): cyclic pyranopterin monophosphate synthase MoaC [K03637; EC 4.6.1.17]
  moaB (GDR74_06105): molybdenum cofactor biosynthesis protein B [K03638; EC 2.7.7.75]

Name of this pathway: Sulfur relay system - Microvirga thermotolerans
KEGG pathway mico04122
Class: Genetic Information Processing > Folding, sorting and degradation
